Sult2a2
Organism: Mus musculus (translated from human by orthology)
Identifier: Q3UEP5

Regulation collected from pathway and interaction resources:
Signalling regulators without a cited paper, each inhibits Sult2a2: Cblb, Hrc, Ptpn6 [KEGG]
Signalling regulators without a cited paper, each activates Sult2a2: Cd247, Fcer1g, Fyn, Lck, Slk, Synm, Tyrobp [KEGG]; E2f1, Tfdp1, Tfdp2 [Wang]
Esrra (Steroid hormone receptor ERR1) induces transcription of Sult2a2 [ExTRI, GEREDB, NTNU.Curated; PMID 15878968, 21513704, 24038886]
Gata6 (Transcription factor GATA-6) induces transcription of Sult2a2 [ExTRI, TRRUST, DoRothEA confidence D; PMID 15388788, 19497978]
Hnf4a (Hepatocyte nuclear factor 4-alpha) induces transcription of Sult2a2 [ARACNe-GTEx, DoRothEA-A, ExTRI, HTRI, HTRIdb, IntAct, PAZAR, TFe, DoRothEA confidence A; PMID 17595319, 17687072]
Sf1 (Splicing factor 1) induces transcription of Sult2a2 [TRRUST; PMID 15388788, 15878968]
Gata1 (Erythroid transcription factor) induces transcription of Sult2a2 [ENCODE-distal, TRRUST; PMID 22865859]
Gata2 (Endothelial transcription factor GATA-2) induces transcription of Sult2a2 [ENCODE-distal, TRRUST; PMID 22865859]
Med1 (Mediator of RNA polymerase II transcription subunit 1) induces transcription of Sult2a2 [TRRUST; PMID 19497978]
Ppara (Peroxisome proliferator-activated receptor alpha) induces transcription of Sult2a2 [TRRUST, DoRothEA confidence D; PMID 20110263]
Binding partners, no direction known: Sult1b1 [HuRI, IntAct; PMID 25416956, 32296183]; Sult2a2 [HINT, HPRD; PMID 10854859, 11172807]